Pathway: RNA polymerase - Planococcus koreensis
KEGG pathway pkw03020
Organism: Planococcus koreensis (Prokaryotes > Bacteria > Bacilli > Planococcus)
Projected from a reference pathway through KEGG orthologs, so not all of it need apply to this organism.
Only part of this genome's gene assignments is listed here.
Class: Genetic Information Processing > Transcription

[Genes]
rpoB (ACM1PH_11435): DNA-directed RNA polymerase subunit beta [K03043; EC 2.7.7.6]
